# Amino acid metabolism > degradation > threonine

Organism: Cenchrus purpureus
Source: MapMan bin assignment (PLAZA 5.0)

Amino acid metabolism > degradation > threonine > threonine aldolase (7):
- GWHGAORA022243
- GWHGAORA022280
- GWHGAORA062327
- GWHGAORA022278
- GWHGAORA022242
- GWHGAORA022277
- GWHGAORA062328

Amino acid metabolism > degradation > threonine > threonine dehydratase (4):
- GWHGAORA018510
- GWHGAORA019379
- GWHGAORA051216
- GWHGAORA051238

Identifier: 4.2.5
Parent bin: Amino acid metabolism > degradation
Child terms with annotated genes: Amino acid metabolism > degradation > threonine > threonine aldolase (7); Amino acid metabolism > degradation > threonine > threonine dehydratase (4)
